DNA replication in Photobacterium jeanii

Class: Genetic information processing. Proteins placed by automatic annotation (unreviewed entries).

Member: ribonucleoside-diphosphate reductase (EC 1.17.4.1). Genes: A3K86_16625 (A0A178K7G3), A3K86_16630 (A0A178K7I1), A3K86_05295 (A0A178KM31)
  a 2'-deoxyribonucleoside 5'-diphosphate + [thioredoxin]-disulfide + H2O = a ribonucleoside 5'-diphosphate + [thioredoxin]-dithiol [RHEA:23252]
Other members. Genes: A3K86_05300 (A0A178KP20)
